Aliivibrio_sp__A11_bc57__testmultiplegenomes_RAST_fbamodel_SEED_model (TheMEMOLab/SalmonMicrobialGenomeAtlas_SMGA): Fatty Acid Degradation
Organism: Aliivibrio sp.
9 reactions and 6 genes.
The model file names no subsystems; reactions are grouped by the subsystem or pathway that their identifiers have in BiGG, VMH, KEGG or MetaCyc, so a group may be only a fragment of its pathway.

- 2 Acetyl-CoA → CoA + Acetoacetyl-CoA in the cytosol_0. Acetyl-CoA:acetyl-CoA C-acetyltransferase (EC 2.3.1.9), encoded by Aliivibrio_sp._A11_bc57__testmultiplegenomes.RAST.CDS.2236 or Aliivibrio_sp._A11_bc57__testmultiplegenomes.RAST.CDS.194.
- NAD + (S)-3-Hydroxybutyryl-CoA ⇌ NADH + H+ + Acetoacetyl-CoA in the cytosol_0. (S)-3-Hydroxybutanoyl-CoA:NAD+ oxidoreductase (EC 1.1.1.211, 1.1.1.35), encoded by (Aliivibrio_sp._A11_bc57__testmultiplegenomes.RAST.CDS.195 or Aliivibrio_sp._A11_bc57__testmultiplegenomes.RAST.CDS.2235) or (Aliivibrio_sp._A11_bc57__testmultiplegenomes.RAST.CDS.2235 or Aliivibrio_sp._A11_bc57__testmultiplegenomes.RAST.CDS.195 or Aliivibrio_sp._A11_bc57__testmultiplegenomes.RAST.CDS.2844).
- (S)-3-Hydroxybutyryl-CoA → H2O + Crotonyl-CoA in the cytosol_0. (S)-3-Hydroxybutanoyl-CoA hydro-lyase (EC 4.2.1.-, 4.2.1.17, 4.2.1.55), encoded by Aliivibrio_sp._A11_bc57__testmultiplegenomes.RAST.CDS.2844 or Aliivibrio_sp._A11_bc57__testmultiplegenomes.RAST.CDS.195 or Aliivibrio_sp._A11_bc57__testmultiplegenomes.RAST.CDS.2235.
- FAD + H+ + Octanoyl-CoA ⇌ FADH2 + (2E)-Octenoyl-CoA in the cytosol_0. Octanoyl-CoA:oxygen 2-oxidoreductase (EC 1.3.3.6, 1.3.99.-, 1.3.99.13), encoded by Aliivibrio_sp._A11_bc57__testmultiplegenomes.RAST.CDS.71.
- FAD + H+ + Decanoyl-CoA ⇌ FADH2 + (2E)-Decenoyl-CoA in the cytosol_0. Decanoyl-CoA:(acceptor) 2,3-oxidoreductase (EC 1.3.3.6, 1.3.99.-, 1.3.99.13), encoded by Aliivibrio_sp._A11_bc57__testmultiplegenomes.RAST.CDS.71.
- FAD + H+ + Myristoyl-CoA ⇌ FADH2 + (2E)-Tetradecenoyl-CoA in the cytosol_0. Tetradecanoyl-CoA:(acceptor) 2,3-oxidoreductase (EC 1.3.3.6, 1.3.99.-, 1.3.99.13), encoded by Aliivibrio_sp._A11_bc57__testmultiplegenomes.RAST.CDS.71.
- (S)-3-Hydroxybutyryl-CoA ⇌ (R)-3-Hydroxybutanoyl-CoA in the cytosol_0. (S)-3-Hydroxybutanoyl-CoA 3-epimerase (EC 5.1.2.3), encoded by Aliivibrio_sp._A11_bc57__testmultiplegenomes.RAST.CDS.195 or Aliivibrio_sp._A11_bc57__testmultiplegenomes.RAST.CDS.2235.
- FAD + H+ + Palmitoyl-CoA ⇌ FADH2 + (2E)-Hexadecenoyl-CoA in the cytosol_0. Palmitoyl-CoA:oxygen 2-oxidoreductase (EC 1.3.3.6, 1.3.8.9, 1.3.99.-), encoded by Aliivibrio_sp._A11_bc57__testmultiplegenomes.RAST.CDS.71.
- FAD + H+ + Hexanoyl-CoA ⇌ FADH2 + (2E)-Hexenoyl-CoA in the cytosol_0. Hexanoyl-CoA:(acceptor) 2,3-oxidoreductase (EC 1.3.3.6, 1.3.8.1, 1.3.99.-), encoded by Aliivibrio_sp._A11_bc57__testmultiplegenomes.RAST.CDS.71.